Organism: Tremella mesenterica. Proteins placed by automatic annotation (unreviewed entries).

Sub-pathway: alpha-D-mannose 1-phosphate from D-fructose 6-phosphate
Step 1 of 2: mannose-6-phosphate isomerase (EC 5.3.1.8). Genes: M231_05503 (A0A4Q1BHW2)
  D-mannose 6-phosphate = D-fructose 6-phosphate [RHEA:12356]
Step 2 of 2: phosphomannomutase (EC 5.4.2.8). Genes: M231_02309 (A0A4Q1BR83)
  alpha-D-mannose 1-phosphate = D-mannose 6-phosphate [RHEA:11140]

Sub-pathway: GDP-alpha-D-mannose from alpha-D-mannose 1-phosphate (GTP route)
Step 1 of 1: mannose-1-phosphate guanylyltransferase (EC 2.7.7.13). Genes: M231_00674 (A0A4Q1BUY5)
  alpha-D-mannose 1-phosphate + GTP + H(+) = GDP-alpha-D-mannose + diphosphate [RHEA:15229]

Pathway: GDP-alpha-D-mannose biosynthesis (nucleotide-sugar biosynthesis) in Tremella mesenterica.
